Organism: Asparagus officinalis. Proteins placed by automatic annotation (unreviewed entries).

Sub-pathway: UDP-alpha-D-glucuronate from UDP-alpha-D-glucose
Step 1 of 1: UDP-glucose 6-dehydrogenase (EC 1.1.1.22). Genes: A4U43_C07F29550 (A0A5P1EHV9)
  UDP-alpha-D-glucose + 2 NAD(+) + H2O = UDP-alpha-D-glucuronate + 2 NADH + 3 H(+) [RHEA:23596]

Pathway: UDP-alpha-D-glucuronate biosynthesis (nucleotide-sugar biosynthesis) in Asparagus officinalis.
